A KEGG organism pathway
Organism: Dermatophagoides pteronyssinus (European house dust mite) (Eukaryotes > Animals > other Arthropods > Chelicerates)
Derived from the reference map by orthology, which does not show that the pathway is active here.

Genes
* 113794203: single-stranded DNA-binding protein, mitochondrial-like [K03111]
* 113794226: single-stranded DNA-binding protein, mitochondrial-like [K03111]
* 113789794: ribonuclease H1-like [K03469; EC 3.1.26.4]
* 113794723: ribonuclease H1-like [K03469; EC 3.1.26.4]
* 113789894: replication protein A 70 kDa DNA-binding subunit-like [K07466]
* 113788660: proliferating cell nuclear antigen-like [K04802]
* 113794480: proliferating cell nuclear antigen-like [K04802]
* PCNA (113799180): proliferating cell nuclear antigen-like [K04802]
* 113790616: DNA replication ATP-dependent helicase/nuclease DNA2-like [K10742; EC 5.6.2.3, 3.1.-.-]
* 113795345: flap endonuclease 1-A-like [K04799; EC 3.1.-.-]
* 113796116: flap endonuclease 1-A-like [K04799; EC 3.1.-.-]
* Fen1 (113798498): flap endonuclease 1-like [K04799; EC 3.1.-.-]
* PolA1 (113792396): DNA polymerase alpha catalytic subunit-like [K02320; EC 2.7.7.7]
* PolA2 (113793175): DNA polymerase alpha subunit B-like [K02321]
* Prim1 (113790745): DNA primase small subunit-like [K02684; EC 2.7.7.102]
* 113799887: DNA primase small subunit-like [K02684; EC 2.7.7.102]
* Prim2 (113797933): DNA primase large subunit-like [K02685]
* 113795328: DNA polymerase delta catalytic subunit-like [K02327; EC 2.7.7.7]
* 113796137: DNA polymerase delta catalytic subunit-like [K02327; EC 2.7.7.7]
* PolD2 (113799584): DNA polymerase delta subunit 2-like [K02328]
* PolE2 (113791484): DNA polymerase epsilon subunit 2-like [K02325; EC 2.7.7.7]
* 113793634: DNA polymerase epsilon subunit 3-like [K02326; EC 2.7.7.7]
* 113788619: DNA replication licensing factor Mcm2-like [K02540; EC 5.6.2.3]
* 113792344: DNA replication licensing factor Mcm2-like [K02540; EC 5.6.2.3]
* Mcm2 (113798111): DNA replication licensing factor mcm2-like [K02540; EC 5.6.2.3]
* 113788371: DNA replication licensing factor MCM3-like [K02541; EC 5.6.2.3]
* 113795299: DNA replication licensing factor MCM3-like [K02541; EC 5.6.2.3]
* Mcm3 (113797661): DNA replication licensing factor MCM3-like [K02541; EC 5.6.2.3]
* 113788375: DNA replication licensing factor MCM4-like [K02212; EC 5.6.2.3]
* 113795295: DNA replication licensing factor mcm4-like [K02212; EC 5.6.2.3]
* dpa (113799463): DNA replication licensing factor mcm4-B-like [K02212; EC 5.6.2.3]
* 113788638: DNA replication licensing factor MCM5-like [K02209; EC 5.6.2.3]
* Mcm5 (113791620): DNA replication licensing factor mcm5-A-like [K02209; EC 5.6.2.3]
* 113792334: uncharacterized protein LOC113792334 [K02209; EC 5.6.2.3]
* Mcm6 (113793028): DNA replication licensing factor MCM6-like [K02542; EC 5.6.2.3]
* 113796176: DNA replication licensing factor MCM6-like [K02542; EC 5.6.2.3]
* 113799066: DNA replication licensing factor MCM6-like [K02542; EC 5.6.2.3]
* Mcm7 (113793149): DNA replication licensing factor mcm7-A-like [K02210; EC 5.6.2.3]
* 113794456: DNA replication licensing factor MCM7-like [K02210; EC 5.6.2.3]
* 113796738: DNA replication licensing factor MCM7-like [K02210; EC 5.6.2.3]
* 113790097: replication protein A 32 kDa subunit-like [K10739]
* 113791577: replication protein A 32 kDa subunit-like [K10739]
* 113797305: replication factor C subunit 1-like [K10754]
* 113796161: replication factor C subunit 4-like [K10755]
* 113796718: replication factor C subunit 2-like [K10755]
* RfC4 (113797204): replication factor C subunit 2-like [K10755]
* 113799746: replication factor C subunit 4-like [K10755]
* RfC38 (113795719): replication factor C subunit 3-like [K10756]
* 113799012: regulator of telomere elongation helicase 1-like [K10756]
* 113799890: regulator of telomere elongation helicase 1 homolog [K10756]
* 113797630: ribonuclease H2 subunit A-like [K10743; EC 3.1.26.4]
* 113793016: uncharacterized protein LOC113793016 [K10745]

Name of this pathway: DNA replication - Dermatophagoides pteronyssinus (European house dust mite)
KEGG pathway dpte03030
Class: Genetic Information Processing > Replication and repair
